# Starch and sucrose metabolism - Gimesia alba
KEGG pathway gaz00500
Organism: Gimesia alba (Prokaryotes > Bacteria > Planctomycetota > Gimesia)
Genes are placed on KEGG's reference pathway by orthology. The organism may not use every step.
Only part of this genome's gene assignments is listed here.
Class: Metabolism > Carbohydrate metabolism

Glycogen biosynthesis, glucose-1P => glycogen/starch (module M00854, complete in this genome):
1. D-Glucose 1-phosphate => UDP-glucose. Reaction R00289.
2. UDP-glucose => Amylose. Reaction R00292.
3. From the substrate of step 1: D-Glucose 1-phosphate => ADP-glucose. ATP + D-Glucose 1-phosphate <=> Diphosphate + ADP-glucose (R00948, EC 2.7.7.27). Catalysed by glucose-1-phosphate adenylyltransferase: glgC_2 (Pan241w_43420), glgC_3 (Pan241w_47380).
4. ADP-glucose => Amylose. ADP-glucose + Amylose <=> ADP + Amylose (R02421, EC 2.4.1.21). Catalysed by starch synthase: glgA (Pan241w_43310).
5. Amylose <=> Starch (R02110, EC 2.4.1.18). Catalysed by 1,4-alpha-glucan branching enzyme: glgB (Pan241w_24130).

Trehalose biosynthesis, D-glucose-1P => trehalose (module M00565, partly present):
1. D-Glucose 1-phosphate => ADP-glucose. Reaction R00948 (glgC_2, glgC_3), as in step 3 of module M00854.
2. ADP-glucose => Amylose. Reaction R02421 (glgA), as in step 4 of module M00854.
3. Amylose => Starch. Reaction R02110 (glgB), as in step 5 of module M00854.
4. Starch => Maltodextrin. Starch + n H2O <=> (n+1) Maltodextrin (R11261, EC 3.2.1.68). Catalysed by isoamylase: glgX_1 (Pan241w_18540), glgX_2 (Pan241w_34700).
5. Maltodextrin <=> 1-alpha-D-[(1->4)-alpha-D-Glucosyl](n-1)-alpha-D-glucopyranoside. Reaction R01824.
6. 1-alpha-D-[(1->4)-alpha-D-Glucosyl](n-1)-alpha-D-glucopyranoside => alpha,alpha-Trehalose. 1-alpha-D-[(1->4)-alpha-D-Glucosyl](n-1)-alpha-D-glucopyranoside + H2O <=> alpha,alpha-Trehalose + Maltodextrin (R11256, EC 3.2.1.141). Catalysed by maltooligosyltrehalose trehalohydrolase: treZ (Pan241w_26640).

Glycogen degradation, glycogen => glucose-6P (module M00855, partly present):
1. Starch => D-Glucose 1-phosphate. Starch + Orthophosphate <=> Amylose + D-Glucose 1-phosphate (R02111, EC 2.4.1.1). Catalysed by glycogen phosphorylase: malP (Pan241w_09840); 4-alpha-glucanotransferase: malQ (Pan241w_31720); 4-alpha-glucanotransferase: amyA (Pan241w_43290).
2. D-Glucose 1-phosphate <=> D-Glucose 6-phosphate (R08639, EC 5.4.2.2). Catalysed by phosphoglucomutase: pgcA (Pan241w_08820).

Further reactions:
- D-Glucose => D-Glucose 6-phosphate. ATP + D-Glucose <=> ADP + D-Glucose 6-phosphate (R00299, EC 2.7.1.2). Catalysed by glucokinase: glkA (Pan241w_47950), glcK (Pan241w_56300).
- D-Glucose 6-phosphate <=> D-Fructose 6-phosphate (R00771, EC 5.3.1.9). Catalysed by glucose-6-phosphate isomerase: pgi (Pan241w_03260).
- Maltose => D-Glucose + Amylose. Amylose + n D-Glucose <=> n Maltose (R05196, EC 2.4.1.25). Catalysed by 4-alpha-glucanotransferase: malQ; 4-alpha-glucanotransferase: amyA.
- UDP-glucose => Sucrose 6'-phosphate. UDP-glucose + D-Fructose 6-phosphate <=> UDP + Sucrose 6'-phosphate (R00766, EC 2.4.1.14). Catalysed by sucrose-phosphate synthase: mfpsA (Pan241w_26660).
- D-Fructose => D-Fructose 6-phosphate. ATP + D-Fructose <=> ADP + D-Fructose 6-phosphate (R00760, EC 2.7.1.4). Catalysed by fructokinase: kdgK_1 (Pan241w_04570).
- Sucrose => D-Fructose + Amylose. Sucrose + Amylose <=> D-Fructose + Amylose (R01823, EC 2.4.1.4). Catalysed by amylosucrase: ams (Pan241w_26650).

Modules complete in this genome:
- Glycogen biosynthesis, glucose-1P => glycogen/starch (M00854)
